23S rRNA modification in Atribacter laminatus RT761

Genome GCF_015775515.1 (Other_Bacteria); 2 of 12 orthologous groups present.

- RlmN, 23S rRNA A2503 and tRNA A37 adenine C2-methylase RlmN (COG0820; EC 2.1.1.192): RT761_RS13240 (WP_218111892.1, 347 aa)
- RluA, 23S rRNA- or tRNA-specific pseudouridine synthase RluA (COG0564; EC 5.4.99.28;EC 5.4.99.29): RT761_RS00535 (WP_218112148.1, 314 aa)
Not found in this genome: RlmE (COG0293), RlmF (COG3129), RlmH (COG1576), RlmJ (COG2961), RlmK (COG1092), RlmL (COG0116), RlmM (COG2933), RlhA (COG0826), MrnC (COG1939), YhaM (COG3481)
